Organism: Leekyejoonella antrihumi. Proteins placed by automatic annotation (unreviewed entries).

Sub-pathway: (S)-tetrahydrodipicolinate from L-aspartate
Step 1 of 4: aspartate kinase (EC 2.7.2.4). Genes: FGL98_19210 (A0A563DVJ2)
  L-aspartate + ATP = 4-phospho-L-aspartate + ADP [RHEA:23776]
Step 2 of 4: aspartate-semialdehyde dehydrogenase (EC 1.2.1.11). Genes: asd (FGL98_19205, A0A563DVF4)
  L-aspartate 4-semialdehyde + phosphate + NADP(+) = 4-phospho-L-aspartate + NADPH + H(+) [RHEA:24284]
Step 3 of 4: 4-hydroxy-tetrahydrodipicolinate synthase (EC 4.3.3.7). Genes: dapA (FGL98_05250, A0A563E5V2)
  L-aspartate 4-semialdehyde + pyruvate = (2S,4S)-4-hydroxy-2,3,4,5-tetrahydrodipicolinate + H2O + H(+) [RHEA:34171]
Step 4 of 4: 4-hydroxy-tetrahydrodipicolinate reductase (EC 1.17.1.8). Genes: dapB (FGL98_05355, A0A563E528)
  (S)-2,3,4,5-tetrahydrodipicolinate + NADP(+) + H2O = (2S,4S)-4-hydroxy-2,3,4,5-tetrahydrodipicolinate + NADPH + H(+) [RHEA:35331]
  (S)-2,3,4,5-tetrahydrodipicolinate + NAD(+) + H2O = (2S,4S)-4-hydroxy-2,3,4,5-tetrahydrodipicolinate + NADH + H(+) [RHEA:35323]

Sub-pathway: LL-2,6-diaminopimelate from (S)-tetrahydrodipicolinate (succinylase route)
Step 1 of 3: 2,3,4,5-tetrahydropyridine-2,6-dicarboxylate N-succinyltransferase (EC 2.3.1.117). Genes: dapD (FGL98_16745, A0A563DWG1)
  (S)-2,3,4,5-tetrahydrodipicolinate + succinyl-CoA + H2O = (S)-2-succinylamino-6-oxoheptanedioate + CoA [RHEA:17325]

Sub-pathway: DL-2,6-diaminopimelate from LL-2,6-diaminopimelate
Step 1 of 1: diaminopimelate epimerase (EC 5.1.1.7). Genes: dapF (FGL98_05080, A0A563E5S5)
  (2S,6S)-2,6-diaminopimelate = meso-2,6-diaminopimelate [RHEA:15393]

Sub-pathway: L-lysine from DL-2,6-diaminopimelate
Step 1 of 1: diaminopimelate decarboxylase (EC 4.1.1.20). Genes: lysA (FGL98_09740, A0A563E2G7)
  meso-2,6-diaminopimelate + H(+) = L-lysine + CO2 [RHEA:15101]

Pathway: L-lysine biosynthesis via DAP pathway (amino-acid biosynthesis) in Leekyejoonella antrihumi.
